DUMP biosynthesis in Aedoeadaptatus ivorii

Class: Pyrimidine metabolism. Proteins placed by automatic annotation (unreviewed entries).

Sub-pathway: dUMP from dCTP (dUTP route)
Step 2 of 2: dUTP diphosphatase (EC 3.6.1.23). Genes: dut (NCTC13079_00809, A0A448V1P2)
  dUTP + H2O = dUMP + diphosphate + H(+) [RHEA:10248]
